A KEGG organism pathway
Organism: Halorussus salilacus (Prokaryotes > Archaea > Methanobacteriota > Halorussus)
Derived from the reference map by orthology, which does not show that the pathway is active here.

[Genes]
  NGM10_12465: peptidylprolyl isomerase [K03767; EC 5.2.1.8]
  NGM10_10530: DNA-directed RNA polymerase, subunit E'' [K15171]
  NGM10_05045: transcription elongation factor Spt5 [K15172]

The pathway described above: Viral life cycle - HIV-1 - Halorussus salilacus
KEGG pathway hayc03250
Class: Genetic Information Processing > Information processing in viruses
